A KEGG organism pathway
Organism: Lepeophtheirus salmonis (salmon louse) (Eukaryotes > Animals > other Arthropods > Crustaceans)
Genes are placed on KEGG's reference pathway by orthology. The organism may not use every step.

[Reaction sequence 1]
1) Uracil <=> 5,6-Dihydrouracil. 5,6-Dihydrouracil + NADP+ <=> Uracil + NADPH + H+ (R00978, EC 1.3.1.2). Catalysed by dihydropyrimidine dehydrogenase (NADP+): su(r) (121122479).
2) 5,6-Dihydrouracil <=> 3-Ureidopropionate. 5,6-Dihydrouracil + H2O <=> 3-Ureidopropionate (R02269, EC 3.5.2.2). Catalysed by dihydropyrimidinase: 121114416, 121124014, 121124181, 121124182.
3) 3-Ureidopropionate <=> beta-Alanine. 3-Ureidopropionate + H2O <=> beta-Alanine + CO2 + Ammonia (R00905, EC 3.5.1.6). Catalysed by beta-ureidopropionase: pyd3 (121118075).
4) New starting compound: Thymine => (R)-5,6-Dihydrothymine. (R)-5,6-Dihydrothymine + NADP+ <=> Thymine + NADPH + H+ (R01415, EC 1.3.1.2). Catalysed by dihydropyrimidine dehydrogenase (NADP+): su(r).
5) (R)-5,6-Dihydrothymine => (R)-3-Ureidoisobutyrate. (R)-5,6-Dihydrothymine + H2O <=> (R)-3-Ureidoisobutyrate (R03055, EC 3.5.2.2). Catalysed by dihydropyrimidinase: 121114416, 121124014, 121124181, 121124182.
6) (R)-3-Ureidoisobutyrate => (R)-3-Amino-2-methylpropanoate. (R)-3-Ureidoisobutyrate + H2O <=> (R)-3-Amino-2-methylpropanoate + CO2 + Ammonia (R04666, EC 3.5.1.6). Catalysed by beta-ureidopropionase: pyd3.

[Reaction sequence 2 (genes listed for only part of it)]
1) Propanoyl-CoA <=> Propenoyl-CoA. Electron-transferring flavoprotein + Propanoyl-CoA <=> Reduced electron-transferring flavoprotein + Propenoyl-CoA (R04432, EC 1.3.8.1). Catalysed by butyryl-CoA dehydrogenase: Arc42 (121115131). Alternatively: Propanoyl-CoA + Oxygen <=> Propenoyl-CoA + Hydrogen peroxide (R12356, EC 1.3.3.6). Catalysed by acyl-CoA oxidase: 121115285, 121127602.
2) Propenoyl-CoA <=> 3-Hydroxypropionyl-CoA. 3-Hydroxypropionyl-CoA <=> Propenoyl-CoA + H2O (R03045, EC 4.2.1.17). Catalysed by enoyl-CoA hydratase: Echs1 (121130405); enoyl-CoA hydratase / long-chain 3-hydroxyacyl-CoA dehydrogenase: 121122786.
3) 3-Hydroxypropionyl-CoA <=> 3-Hydroxypropanoate. 3-Hydroxypropanoate + CoA <=> 3-Hydroxypropionyl-CoA + H2O (R03158, EC 3.1.2.4). Catalysed by 3-hydroxyisobutyryl-CoA hydrolase: Hibch (121123007), 121128297.
4) 3-Hydroxypropanoate <=> 3-Oxopropanoate. Reaction R01608. No gene is listed for this step.
5) 3-Oxopropanoate => Acetyl-CoA. 3-Oxopropanoate + CoA + NAD+ <=> Acetyl-CoA + CO2 + NADH + H+ (R00705, EC 1.2.1.18, 1.2.1.27). Catalysed by malonate-semialdehyde dehydrogenase (acetylating) / methylmalonate-semialdehyde dehydrogenase: 121117335. Alternatively: 3-Oxopropanoate + CoA + NADP+ <=> Acetyl-CoA + CO2 + NADPH + H+ (R00706, EC 1.2.1.18). Catalysed by malonate-semialdehyde dehydrogenase (acetylating) / methylmalonate-semialdehyde dehydrogenase: 121117335.

[Further reactions]
- beta-Alanine <=> 3-Oxopropanoate. beta-Alanine + 2-Oxoglutarate <=> 3-Oxopropanoate + L-Glutamate (R00908, EC 2.6.1.19). Catalysed by 4-aminobutyrate aminotransferase / (S)-3-amino-2-methylpropionate transaminase: 121121564, Gabat (121125180).
- Carnosine => beta-Alanine + L-Histidine. Carnosine + H2O <=> beta-Alanine + L-Histidine (R01166, EC 3.4.13.18). Catalysed by cytosolic nonspecific dipeptidase: 121115275, Cndp2 (121116157), 121125662.
- L-Aspartate => beta-Alanine. L-Aspartate <=> beta-Alanine + CO2 (R00489, EC 4.1.1.11, 4.1.1.15). Catalysed by glutamate decarboxylase: Gad1 (121114331); sulfinoalanine decarboxylase / aspartate 1-decarboxylase: 121131820.
- Malonyl-CoA => Acetyl-CoA. Malonyl-CoA <=> Acetyl-CoA + CO2 (R00233, EC 4.1.1.9). Catalysed by malonyl-CoA decarboxylase: 121123216.
- Spermine => Spermidine + 3-Aminopropanal. Spermine + Oxygen + H2O <=> Spermidine + 3-Aminopropanal + Hydrogen peroxide (R09076, EC 1.5.3.16). Catalysed by spermine oxidase: 121116929, 121127680, 121128364.
- 3-Aminopropanal => beta-Alanine. 3-Aminopropanal + NAD+ + H2O <=> beta-Alanine + NADH + H+ (R00904, EC 1.2.1.3, 1.2.1.5). Catalysed by aldehyde dehydrogenase (NAD+): 121118107, 121125822, 121125953, 121125955, Aldh (121128989); aldehyde dehydrogenase (NAD(P)+): Aldh-III (121125142); aldehyde dehydrogenase family 9 member A1: 121116498; aldehyde dehydrogenase family 7 member A1: Aldh7A1 (121127381).
- 4-Aminobutyraldehyde => 4-Aminobutanoate. 4-Aminobutyraldehyde + NAD+ + H2O <=> 4-Aminobutanoate + NADH + H+ (R02549, EC 1.2.1.3). Catalysed by aldehyde dehydrogenase (NAD+): 121118107, 121125822, 121125953, 121125955, Aldh; aldehyde dehydrogenase family 9 member A1: 121116498; aldehyde dehydrogenase family 7 member A1: Aldh7A1.

The pathway described above: beta-Alanine metabolism - Lepeophtheirus salmonis (salmon louse)
KEGG pathway lsm00410
Class: Metabolism > Metabolism of other amino acids

[Modules complete in this genome]
- Pyrimidine degradation, uracil => beta-alanine, thymine => 3-aminoisobutanoate (M00046)
